# ALKAL1
Organism: Gallus gallus

Receptors in cell-cell communication lists:
- ALK: listed by ConnectomeDB2025; inferred from the human pair; PMID 26630010, 34646012
- LTK: listed by ConnectomeDB2025; inferred from the human pair; PMID 26630010, 34646012